Basal transcription factors - Apis laboriosa (Himalayan honeybee)
KEGG pathway alab03022
Organism: Apis laboriosa (Himalayan honeybee) (Eukaryotes > Animals > Insects > Hymenoptera)
Genes are placed on KEGG's reference pathway by orthology. The organism may not use every step.
Class: Genetic Information Processing > Transcription

## Genes
  TfIIA-L (122720249): transcription initiation factor IIA subunit 1-like isoform X1 [K03122]
  TfIIA-S (122720420): transcription initiation factor IIA subunit 2 [K03123]
  TfIIB (122716816): transcription initiation factor IIB isoform X1 [K03124]
  Trf2 (122718931): TATA box-binding protein-like 1 [K03120]
  Trf (122713671): TATA-box-binding protein isoform X1 [K03120]
  Tbp (122714537): TATA-box-binding protein [K03120]
  Taf1 (122716693): transcription initiation factor TFIID subunit 1 isoform X1 [K03125; EC 2.3.1.48, 2.7.11.1]
  Taf2 (122712253): transcription initiation factor TFIID subunit 2 [K03128]
  Taf7 (122712707): transcription initiation factor TFIID subunit 7 isoform X1 [K03132]
  Taf8 (122713858): transcription initiation factor TFIID subunit 8-like [K14649]
  Taf3 (122719217): transcription initiation factor TFIID subunit 3 isoform X1 [K14650]
  122717185: transcription initiation factor TFIID subunit 10-like [K03134]
  wda (122715955): TAF5-like RNA polymerase II p300/CBP-associated factor-associated factor 65 kDa subunit 5L [K03130]
  Taf5 (122718141): transcription initiation factor TFIID subunit 5 [K03130]
  122716713: transcription initiation factor TFIID subunit 4-like isoform X1 [K03129]
  Taf12 (122716202): transcription initiation factor TFIID subunit 12 [K03126]
  122717895: transcription initiation factor TFIID subunit 6-like isoform X1 [K03131]
  122718030: uncharacterized protein LOC122718030 [K03131]
  Taf9 (122714080): transcription initiation factor TFIID subunit 9 isoform X1 [K03133]
  Taf11 (122718833): transcription initiation factor TFIID subunit 11 isoform X1 [K03135]
  Taf13 (122719645): transcription initiation factor TFIID subunit 13 isoform X1 [K03127]
  TfIIEalpha (122712008): general transcription factor IIE subunit 1 [K03136]
  TfIIEbeta (122716627): general transcription factor IIE subunit 2 [K03137]
  TfIIFalpha (122719058): general transcription factor IIF subunit 1 [K03138]
  TfIIFbeta (122710896): general transcription factor IIF subunit 2 [K03139; EC 5.6.2.-]
  Tfb1 (122717692): general transcription factor IIH subunit 1 isoform X1 [K03141]
  Ssl1 (122716911): general transcription factor IIH subunit 2 [K03142]
  Tfb4 (122710923): general transcription factor IIH subunit 3 isoform X1 [K03143]
  mrn (122712748): general transcription factor IIH subunit 4 isoform X1 [K03144]
  hay (122717909): general transcription and DNA repair factor IIH helicase subunit XPB [K10843; EC 5.6.2.4]
  Xpd (122720358): general transcription and DNA repair factor IIH helicase subunit XPD isoform X1 [K10844; EC 5.6.2.3]
  Cdk7 (122710525): cyclin-dependent kinase 7 [K02202; EC 2.7.11.22, 2.7.11.23]
  Mat1 (122716904): CDK-activating kinase assembly factor MAT1 [K10842]
  CycH (122716109): cyclin-H [K06634]
